# Cytoskeleton organisation > microtubular network > microtubule Tubulin heterodimer formation > gamma-Tubulin Ring Complex (gamma-TuRC) > gamma tubulin component TUG1

Organism: Ceratophyllum demersum
Source: MapMan bin assignment (PLAZA 5.0)

Genes assigned to this bin (2):
- CDE09G0145
- CDE02G4105

Identifier: 20.1.2.1.1
Parent bin: Cytoskeleton organisation > microtubular network > microtubule Tubulin heterodimer formation > gamma-Tubulin Ring Complex (gamma-TuRC)
